# Tryptophan metabolism - Metabacillus endolithicus
KEGG pathway menl00380
Organism: Metabacillus endolithicus (Prokaryotes > Bacteria > Bacilli > Metabacillus)
Derived from the reference map by orthology, which does not show that the pathway is active here.
Class: Metabolism > Amino acid metabolism

## Reactions
- Anthranilate => 3-Hydroxyanthranilate. Anthranilate + FADH2 + Oxygen <=> 3-Hydroxyanthranilate + FAD + H2O (R09517, EC 1.14.14.8). Catalysed by FAD reductase [NAD(P)H]: MVE64_20290.
- 3-Hydroxyanthranilate => Cinnavalininate. 2 3-Hydroxyanthranilate + 4 Oxygen <=> Cinnavalininate + 2 Superoxide + 2 Hydrogen peroxide + 2 H+ (R02670, EC 1.11.1.21, 1.11.1.6). Catalysed by catalase: MVE64_17150; catalase-peroxidase: katG (MVE64_15405).
- Indole-3-acetaldehyde => Indole-3-acetate. Indole-3-acetaldehyde + NAD+ + H2O <=> Indole-3-acetate + NADH + H+ (R02678, EC 1.2.1.3). Catalysed by aldehyde dehydrogenase (NAD+): MVE64_09395, MVE64_18505, MVE64_19810.
- (Indol-3-yl)acetamide => Indole-3-acetate. (Indol-3-yl)acetamide + H2O <=> Indole-3-acetate + Ammonia (R03096, EC 3.5.1.4). Catalysed by amidase: MVE64_19105, MVE64_20480, MVE64_09430.
- 2-Oxoadipate => Glutaryl-CoA. 2-Oxoadipate + CoA + NAD+ <=> Glutaryl-CoA + CO2 + NADH + H+ (R01933, EC 1.2.1.-). Catalysed by dihydrolipoyl dehydrogenase: lpdA (MVE64_04865), lpdA (MVE64_22720); 2-oxoglutarate dehydrogenase E2 component (dihydrolipoamide succinyltransferase): odhB (MVE64_03270).
- Acetoacetyl-CoA => Acetyl-CoA. 2 Acetyl-CoA <=> CoA + Acetoacetyl-CoA (R00238, EC 2.3.1.9). Catalysed by acetyl-CoA C-acetyltransferase: MVE64_12380, MVE64_17665, MVE64_19770, MVE64_02700.
- 5-Hydroxyindoleacetaldehyde => 5-Hydroxyindoleacetate. 5-Hydroxyindoleacetaldehyde + NAD+ + H2O <=> 5-Hydroxyindoleacetate + H+ + NADH (R04903, EC 1.2.1.3). Catalysed by aldehyde dehydrogenase (NAD+): MVE64_09395, MVE64_18505, MVE64_19810.
